(S)-3-hydroxy-3-methylglutaryl-CoA degradation in Burkholderia territorii

Class: Metabolic intermediate metabolism. Proteins placed by automatic annotation (unreviewed entries).

Sub-pathway: acetoacetate from (S)-3-hydroxy-3-methylglutaryl-CoA
Step 1 of 1: hydroxymethylglutaryl-CoA lyase (EC 4.1.3.4). Genes: WT27_21375 (A0A105UVM3)
  (3S)-3-hydroxy-3-methylglutaryl-CoA = acetoacetate + acetyl-CoA [RHEA:24404]
